Organism: Brachypodium distachyon
Source: MapMan bin assignment (PLAZA 5.0)

Catalytic subunit alpha (4):
- LOC100826277 (casein kinase II subunit alpha-2)
- LOC100822483 (casein kinase II subunit alpha)
- LOC100839551 (casein kinase II subunit alpha-2)
- LOC100846754 (casein kinase II subunit alpha-2)

Regulatory subunit beta (4):
LOC100839492, LOC100827542, LOC100821861, LOC100827500

MapMan bin: Protein modification > phosphorylation > CMGC protein kinase superfamily > CK-II protein kinase heterodimer
Identifier: 18.4.3.9
Parent bin: Protein modification > phosphorylation > CMGC protein kinase superfamily
Child terms with annotated genes: Protein modification > phosphorylation > CMGC protein kinase superfamily > CK-II protein kinase heterodimer > catalytic subunit alpha (4); Protein modification > phosphorylation > CMGC protein kinase superfamily > CK-II protein kinase heterodimer > regulatory subunit beta (4)
